One subsystem of EMBL GEMs Clostridium cavendishii DSM 21758, a genome-scale metabolic model of Clostridium cavendishii DSM 21758: 3 reactions and 3 genes.
The model file names no subsystems; reactions are grouped by the subsystem or pathway that their identifiers have in BiGG, VMH, KEGG or MetaCyc, so a group may be only a fragment of its pathway.

- ATP + H2O + Cellobiose => ADP + D-Glucose 6-phosphate + D-Glucose + H+ in the cytosol. Beta-glucoside kinase, encoded by WP_072987803.1.
- H2O + Maltose => 2 D-Glucose in the cytosol. Alpha glucosidase (EC 3.2.1.20), encoded by WP_072987824.1.
- Maltose + Phosphate => D-Glucose + Beta D Glucose 1 phosphate in the cytosol. Maltose phosphorylase (EC 2.4.1.8), encoded by WP_072984668.1.

Genes: WP_072987803.1, WP_072987824.1, WP_072984668.1

Subsystem: Starch and sucrose metabolism